Malonyl-CoA biosynthesis in Martelella endophytica

Class: Lipid metabolism. Proteins placed by automatic annotation (unreviewed entries).

Sub-pathway: malonyl-CoA from acetyl-CoA
Step 1 of 1: biotin carboxylase (EC 6.3.4.14). Genes: TM49_12985 (A0A0D5LQI9)
  N(6)-biotinyl-L-lysyl-[protein] + hydrogencarbonate + ATP = N(6)-carboxybiotinyl-L-lysyl-[protein] + ADP + phosphate + H(+) [RHEA:13501]
Step 1 of 1: acetyl-CoA carboxytransferase (EC 2.1.3.15). Genes: accA (TM49_11905, A0A0D5LPR9)
  N(6)-carboxybiotinyl-L-lysyl-[protein] + acetyl-CoA = N(6)-biotinyl-L-lysyl-[protein] + malonyl-CoA [RHEA:54728]
